2-deoxy-D-ribose 1-phosphate degradation in Halobacillus locisalis

Class: Carbohydrate degradation. Proteins placed by automatic annotation (unreviewed entries).

Sub-pathway: D-glyceraldehyde 3-phosphate and acetaldehyde from 2-deoxy-alpha-D-ribose 1-phosphate
Step 2 of 2: deoxyribose-phosphate aldolase (EC 4.1.2.4). Genes: deoC (H0266_01395, A0A838CNA2)
  2-deoxy-D-ribose 5-phosphate = D-glyceraldehyde 3-phosphate + acetaldehyde [RHEA:12821]
